A KEGG organism pathway
Organism: Bacillus smithii (Prokaryotes > Bacteria > Bacilli > Bacillus)
The steps and any description are KEGG's general ones. This genome's genes are matched to them by orthology.

Genes
  BSM4216_0590: Enolase [K01689; EC 4.2.1.11]
  BSM4216_1631: Polyribonucleotide nucleotidyltransferase [K00962; EC 2.7.7.8]
  BSM4216_0593: 3'-to-5exoribonuclease RNase R [K12573; EC 3.1.13.1]
  BSM4216_3523: Cold-shock DEAD-box protein
  BSM4216_2391: ATP-dependent DNA helicase RecQ [K03654; EC 5.6.2.4]
  BSM4216_3688: Transcription termination factor Rho [K03628]
  BSM4216_2042: Hydrolase HAD superfamily [K18682; EC 3.1.-.-]
  BSM4216_1410: Zn-dependent hydrolase RNA-metabolising-like protein [K12574; EC 3.1.-.-]
  BSM4216_2059: Zn-dependent hydrolase RNA-metabolising-like protein [K12574; EC 3.1.-.-]
  BSM4216_2859: 6-phosphofructokinase [K00850; EC 2.7.1.11]
  BSM4216_2631: Chaperone protein DnaK [K04043]
  BSM4216_3465: Heat shock protein 60 family chaperone GroEL [K04077; EC 5.6.1.7]
  BSM4216_2017: RNA-binding protein Hfq [K03666]

The pathway described above: RNA degradation - Bacillus smithii
KEGG pathway bsm03018
Class: Genetic Information Processing > Folding, sorting and degradation

The correct processing, quality control and turnover of cellular RNA molecules are critical to many aspects in the expression of genetic information. In eukaryotes, two major pathways of mRNA decay exist and both pathways are initiated by poly(A) shortening of the mRNA. In the 5' to 3' pathway, this is followed by decapping which then permits the 5' to 3' exonucleolytic degradation of transcripts. In the 3' to 5' pathway, the exosome, a large multisubunit complex, plays a key role. The exosome exists in archaeal cells, too. In bacteria, endoribonuclease E, a key enzyme involved in RNA decay and processing, organizes a protein complex called degradosome. RNase E or R interacts with the phosphate-dependent exoribonuclease polynucleotide phosphorylase, DEAD-box helicases, and additional factors in the RNA-degrading complex.
